A KEGG organism pathway
Organism: Francisella salimarina (Prokaryotes > Bacteria > other Gammaproteobacteria > Francisella)
Genes are placed on KEGG's reference pathway by orthology. The organism may not use every step.

Genes:
KQR59_02265: 16S ribosomal RNA [K01977]
KQR59_06730: 16S ribosomal RNA [K01977]
KQR59_09090: 16S ribosomal RNA [K01977]
KQR59_02280: 23S ribosomal RNA [K01980]
KQR59_06715: 23S ribosomal RNA [K01980]
KQR59_09075: 23S ribosomal RNA [K01980]
rrf (KQR59_02285): 5S ribosomal RNA [K01985]
rrf (KQR59_02450): 5S ribosomal RNA [K01985]
rrf (KQR59_06710): 5S ribosomal RNA [K01985]
rrf (KQR59_09070): 5S ribosomal RNA [K01985]
rpsA (KQR59_00755): 30S ribosomal protein S1 [K02945]
rpsB (KQR59_01080): 30S ribosomal protein S2 [K02967]
rpsC (KQR59_01170): 30S ribosomal protein S3 [K02982]
rpsD (KQR59_01260): 30S ribosomal protein S4 [K02986]
rpsE (KQR59_01225): 30S ribosomal protein S5 [K02988]
rpsF (KQR59_04510): 30S ribosomal protein S6 [K02990]
rpsG (KQR59_01125): 30S ribosomal protein S7 [K02992]
rpsH (KQR59_01210): 30S ribosomal protein S8 [K02994]
rpsI (KQR59_06605): 30S ribosomal protein S9 [K02996]
rpsJ (KQR59_01135): 30S ribosomal protein S10 [K02946]
rpsK (KQR59_01255): 30S ribosomal protein S11 [K02948]
rpsL (KQR59_01120): 30S ribosomal protein S12 [K02950]
rpsM (KQR59_01250): 30S ribosomal protein S13 [K02952]
rpsN (KQR59_01205): 30S ribosomal protein S14 [K02954]
rpsO (KQR59_02975): 30S ribosomal protein S15 [K02956]
rpsP (KQR59_08250): 30S ribosomal protein S16 [K02959]
rpsQ (KQR59_01185): 30S ribosomal protein S17 [K02961]
rpsR (KQR59_04515): 30S ribosomal protein S18 [K02963]
rpsS (KQR59_01160): 30S ribosomal protein S19 [K02965]
rpsT (KQR59_00475): 30S ribosomal protein S20 [K02968]
rpsU (KQR59_02345): 30S ribosomal protein S21 [K02970]
rpsU (KQR59_04025): 30S ribosomal protein S21 [K02970]
rpsU (KQR59_04595): 30S ribosomal protein S21 [K02970]
rplA (KQR59_08295): 50S ribosomal protein L1 [K02863]
rplB (KQR59_01155): 50S ribosomal protein L2 [K02886]
rplC (KQR59_01140): 50S ribosomal protein L3 [K02906]
rplD (KQR59_01145): 50S ribosomal protein L4 [K02926]
rplE (KQR59_01200): 50S ribosomal protein L5 [K02931]
rplF (KQR59_01215): 50S ribosomal protein L6 [K02933]
rplI (KQR59_04520): 50S ribosomal protein L9 [K02939]
rplJ (KQR59_08290): 50S ribosomal protein L10 [K02864]
rplK (KQR59_08300): 50S ribosomal protein L11 [K02867]
rplL (KQR59_08285): 50S ribosomal protein L7/L12 [K02935]
rplM (KQR59_06600): 50S ribosomal protein L13 [K02871]
rplN (KQR59_01190): 50S ribosomal protein L14 [K02874]
rplO (KQR59_01235): 50S ribosomal protein L15 [K02876]
rplP (KQR59_01175): 50S ribosomal protein L16 [K02878]
rplQ (KQR59_01270): 50S ribosomal protein L17 [K02879]
rplR (KQR59_01220): 50S ribosomal protein L18 [K02881]
rplS (KQR59_08235): 50S ribosomal protein L19 [K02884]
rplT (KQR59_06060): 50S ribosomal protein L20 [K02887]
rplU (KQR59_03375): 50S ribosomal protein L21 [K02888]
rplV (KQR59_01165): 50S ribosomal protein L22 [K02890]
rplW (KQR59_01150): 50S ribosomal protein L23 [K02892]
rplX (KQR59_01195): 50S ribosomal protein L24 [K02895]
rplY (KQR59_03890): 50S ribosomal protein L25 [K02897]
rpmA (KQR59_03380): 50S ribosomal protein L27 [K02899]
rpmB (KQR59_01655): 50S ribosomal protein L28 [K02902]
rpmC (KQR59_01180): 50S ribosomal protein L29 [K02904]
rpmD (KQR59_01230): 50S ribosomal protein L30 [K02907]
rpmE (KQR59_01370): 50S ribosomal protein L31 [K02909]
rpmF (KQR59_06855): 50S ribosomal protein L32 [K02911]
rpmG (KQR59_01650): 50S ribosomal protein L33 [K02913]
rpmH (KQR59_00315): 50S ribosomal protein L34 [K02914]
rpmI (KQR59_06065): 50S ribosomal protein L35 [K02916]
rpmJ (KQR59_01245): 50S ribosomal protein L36 [K02919]

Name of this pathway: Ribosome - Francisella salimarina
KEGG pathway fsr03010
Class: Genetic Information Processing > Translation
